Organism: Secale cereale
Source: MapMan bin assignment (PLAZA 5.0)

1,4-beta-glucan synthase (6):
GWHGASIY004074, GWHGASIY004318, GWHGASIY012643, GWHGASIY016087, GWHGASIY028481, GWHGASIY028485

1,6-alpha-xylosyltransferase (7):
GWHGASIY009654, GWHGASIY025328, GWHGASIY031936, GWHGASIY038829, GWHGASIY038863, GWHGASIY039157, GWHGASIY040583

1,2-beta-galactosyltransferase (1):
GWHGASIY037597

1,2-alpha-fucosyltransferase (21):
GWHGASIY019583, GWHGASIY021073, GWHGASIY021074, GWHGASIY021075, GWHGASIY021076, GWHGASIY021077, GWHGASIY021080, GWHGASIY021847, GWHGASIY027281, GWHGASIY027529, GWHGASIY028263, GWHGASIY033368, GWHGASIY033375, GWHGASIY033377, GWHGASIY033380, GWHGASIY033383, GWHGASIY033410, GWHGASIY033411, GWHGASIY034746, GWHGASIY035182, GWHGASIY043259

Galactosyltransferase (2):
GWHGASIY010287, GWHGASIY010286

MapMan bin: Cell wall organisation > hemicellulose > xyloglucan > biosynthesis
Identifier: 21.2.1.1
Parent bin: Cell wall organisation > hemicellulose > xyloglucan
Child terms with annotated genes: Cell wall organisation > hemicellulose > xyloglucan > biosynthesis > 1,4-beta-glucan synthase (CSLC) (6); Cell wall organisation > hemicellulose > xyloglucan > biosynthesis > 1,6-alpha-xylosyltransferase (XXT) (7); Cell wall organisation > hemicellulose > xyloglucan > biosynthesis > 1,2-beta-galactosyltransferase (MUR3) (1); Cell wall organisation > hemicellulose > xyloglucan > biosynthesis > 1,2-alpha-fucosyltransferase (FUT) (21); Cell wall organisation > hemicellulose > xyloglucan > biosynthesis > galactosyltransferase (XLT2) (2)
